CTP biosynthesis via salvage pathway in Marininema halotolerans

Class: Pyrimidine metabolism. Proteins placed by automatic annotation (unreviewed entries).

Sub-pathway: CTP from cytidine
Step 1 of 3: uridine/cytidine kinase (EC 2.7.1.48). Genes: udk (SAMN05444972_107143, A0A1I6SJG0)
  uridine + ATP = UMP + ADP + H(+) [RHEA:16825]
  cytidine + ATP = CMP + ADP + H(+) [RHEA:24674]
